Fatty acid elongation in Ligaoa zhengdingensis
Subsystem of 2763658.3 (emmamglass/ProbioticsAndWomensHealth), a genome-scale metabolic model of Ligaoa zhengdingensis. It holds 7 reactions and 1 gene.
The model file names no subsystems; reactions are grouped by the subsystem or pathway that their identifiers have in BiGG, VMH, KEGG or MetaCyc, so a group may be only a fragment of its pathway.
Gene identifiers with a prefix, such as dex:HWD60_13890, appear to be sequence matches in KEGG and can belong to other species.

1. Enoyl-Coa Hydratase (C8:0), EC 4.2.1.17, 4.2.1.74
   (S)-Hydroxyoctanoyl-CoA <-> H2O + (2E)-Octenoyl-CoA  (cytosol)
   Genes: dex:HWD60_13890

2. Enoyl-Coa Hydratase (C6:0), EC 4.2.1.-, 4.2.1.17, 4.2.1.74
   (S)-Hydroxyhexanoyl-CoA <-> H2O + (2E)-Hexenoyl-CoA  (cytosol)
   Genes: dex:HWD60_13890

3. Enoyl-Coa Hydratase (C14:0), EC 4.2.1.17, 4.2.1.74
   (S)-3-Hydroxytetradecanoyl-CoA <-> H2O + (2E)-Tetradecenoyl-CoA  (cytosol)
   Genes: dex:HWD60_13890

4. Enoyl-Coa Hydratase (C12:0), EC 4.2.1.17, 4.2.1.74
   (S)-3-Hydroxydodecanoyl-CoA <-> H2O + (2E)-Dodecenoyl-CoA  (cytosol)
   Genes: dex:HWD60_13890

5. Enoyl-Coa Hydratase (C10:0), EC 4.2.1.17, 4.2.1.74
   (S)-Hydroxydecanoyl-CoA <-> H2O + (2E)-Decenoyl-CoA  (cytosol)
   Genes: dex:HWD60_13890

6. (3S)-3-Hydroxyacyl-CoA hydro-lyase, EC 4.2.1.-, 4.2.1.134, 4.2.1.17
   (S)-3-Hydroxyacyl-CoA <-> trans-2-Enoyl-CoA + H2O  (cytosol)
   Genes: dex:HWD60_13890

7. Enoyl-Coa Hydratase (C16:0), EC 4.2.1.17, 4.2.1.74
   (S)-3-Hydroxyhexadecanoyl-CoA <-> H2O + (2E)-Hexadecenoyl-CoA  (cytosol)
   Genes: dex:HWD60_13890